Thiamine diphosphate biosynthesis in Actinomadura logoneensis

Class: Cofactor biosynthesis. Proteins placed by automatic annotation (unreviewed entries).

Sub-pathway: 4-amino-2-methyl-5-diphosphomethylpyrimidine from 5-amino-1-(5-phospho-D-ribosyl)imidazole
Step 2 of 3: hydroxymethylpyrimidine kinase (EC 2.7.1.49); phosphooxymethylpyrimidine kinase (EC 2.7.4.7). Genes: thiD (DZF91_20340, A0A372JII7)
  4-amino-5-hydroxymethyl-2-methylpyrimidine + ATP = 4-amino-2-methyl-5-(phosphooxymethyl)pyrimidine + ADP + H(+) [RHEA:23096]
  4-amino-2-methyl-5-(phosphooxymethyl)pyrimidine + ATP = 4-amino-2-methyl-5-(diphosphooxymethyl)pyrimidine + ADP [RHEA:19893]

Sub-pathway: thiamine phosphate from 4-amino-2-methyl-5-diphosphomethylpyrimidine and 4-methyl-5-(2-phosphoethyl)-thiazole
Step 1 of 1: thiamine phosphate synthase (EC 2.5.1.3). Genes: thiE (DZF91_12430, A0A372JNK7)
  2-(2-carboxy-4-methylthiazol-5-yl)ethyl phosphate + 4-amino-2-methyl-5-(diphosphooxymethyl)pyrimidine + 2 H(+) = thiamine phosphate + CO2 + diphosphate [RHEA:47848]
  2-[(2R,5Z)-2-carboxy-4-methylthiazol-5(2H)-ylidene]ethyl phosphate + 4-amino-2-methyl-5-(diphosphooxymethyl)pyrimidine + 2 H(+) = thiamine phosphate + CO2 + diphosphate [RHEA:47844]
  4-methyl-5-(2-phosphooxyethyl)-thiazole + 4-amino-2-methyl-5-(diphosphooxymethyl)pyrimidine + H(+) = thiamine phosphate + diphosphate [RHEA:22328]

Sub-pathway: thiamine diphosphate from thiamine phosphate
Step 1 of 1: thiamine-phosphate kinase (EC 2.7.4.16). Genes: thiL (DZF91_20350, A0A372JIK2)
  thiamine phosphate + ATP = thiamine diphosphate + ADP [RHEA:15913]

Not placed at a step:
Member: tRNA uracil 4-sulfurtransferase (EC 2.8.1.4). Genes: thiI (DZF91_32485, A0A372JBZ3)
  [ThiI sulfur-carrier protein]-S-sulfanyl-L-cysteine + a uridine in tRNA + 2 reduced [2Fe-2S]-[ferredoxin] + ATP + H(+) = [ThiI sulfur-carrier protein]-L-cysteine + a 4-thiouridine in tRNA + 2 oxidized [2Fe-2S]-[ferredoxin] + AMP + diphosphate [RHEA:24176]
  [ThiS sulfur-carrier protein]-C-terminal Gly-Gly-AMP + S-sulfanyl-L-cysteinyl-[cysteine desulfurase] + AH2 = [ThiS sulfur-carrier protein]-C-terminal-Gly-aminoethanethioate + L-cysteinyl-[cysteine desulfurase] + A + AMP + 2 H(+) [RHEA:43340]
Member: thiazole synthase (EC 2.8.1.10). Genes: thiG (DZF91_12455, A0A372JMT1)
  [ThiS sulfur-carrier protein]-C-terminal-Gly-aminoethanethioate + 2-iminoacetate + 1-deoxy-D-xylulose 5-phosphate = [ThiS sulfur-carrier protein]-C-terminal Gly-Gly + 2-[(2R,5Z)-2-carboxy-4-methylthiazol-5(2H)-ylidene]ethyl phosphate + 2 H2O + H(+) [RHEA:26297]
